GRID2
Organism: Pan troglodytes

Ligands in cell-cell communication lists:
CBLN1: listed by ConnectomeDB2025; inferred from the human pair; PMID 22117778
CBLN2: listed by ConnectomeDB2025; inferred from the human pair; PMID 22117778